Pathway: D-Amino acid metabolism - Eptesicus fuscus (big brown bat)
KEGG pathway efus00470
Organism: Eptesicus fuscus (big brown bat) (Eukaryotes > Animals > Mammals > Chiroptera)
Genes are placed on KEGG's reference pathway by orthology. The organism may not use every step.
Class: Metabolism > Metabolism of other amino acids

Reactions
  cis-4-Hydroxy-D-proline => 1-Pyrroline-4-hydroxy-2-carboxylate. cis-4-Hydroxy-D-proline + Oxygen <=> 1-Pyrroline-4-hydroxy-2-carboxylate + Hydrogen peroxide (R04221, EC 1.4.3.3). Catalysed by D-amino-acid oxidase: DAO (103286898).
  D-Ornithine => 5-Amino-2-oxopentanoic acid. D-Ornithine + H2O + Oxygen <=> 5-Amino-2-oxopentanoic acid + Ammonia + Hydrogen peroxide (R02457, EC 1.4.3.3). Catalysed by D-amino-acid oxidase: DAO.
  D-Arginine => 5-Guanidino-2-oxopentanoate. D-Arginine + H2O + Oxygen <=> 5-Guanidino-2-oxopentanoate + Ammonia + Hydrogen peroxide (R02923, EC 1.4.3.3). Catalysed by D-amino-acid oxidase: DAO.
  D-Aspartate => Oxaloacetate. D-Aspartate + H2O + Oxygen <=> Oxaloacetate + Ammonia + Hydrogen peroxide (R00359, EC 1.4.3.1). Catalysed by D-aspartate oxidase: DDO (103301336).
  D-Glutamine => D-Glutamate. D-Glutamine + H2O <=> D-Glutamate + Ammonia (R01579, EC 3.5.1.2). Catalysed by glutaminase: GLS (103290639), GLS2 (103292435).
  D-Glutamate => 5-Oxo-D-proline. D-Glutamate <=> 5-Oxo-D-proline + H2O (R01583, EC 4.2.1.48). Catalysed by D-glutamate cyclase: DGLUCY (103292237).
  L-Serine <=> D-Serine (R00589, EC 5.1.1.18). Catalysed by serine racemase: SRR (103291778).
  D-Proline => 1-Pyrroline-2-carboxylate. D-Proline + Oxygen <=> 1-Pyrroline-2-carboxylate + Hydrogen peroxide (R02894, EC 1.4.3.3). Catalysed by D-amino-acid oxidase: DAO.
